Protein biosynthesis > ribosome biogenesis > ribosome assembly > ribosomal protein arginine N-methyltransferase (PRMT3)
Salvia bowleyana, MapMan bin assignment (PLAZA 5.0)

Identifier: 17.1.4.1
Parent bin: Protein biosynthesis > ribosome biogenesis > ribosome assembly

Genes assigned to this bin (1):
- SalBow6G5029
